Glycerol degradation via glycerol kinase pathway in Melittangium boletus DSM 14713

Class: Polyol metabolism. Proteins placed by automatic annotation (unreviewed entries).

Sub-pathway: sn-glycerol 3-phosphate from glycerol
Step 1 of 1: glycerol kinase (EC 2.7.1.30). Genes: glpK (MEBOL_002520, A0A250ID29)
  glycerol + ATP = sn-glycerol 3-phosphate + ADP + H(+) [RHEA:21644]
